Organism: Prasinoderma coloniale
Source: MapMan bin assignment (PLAZA 5.0)

Genes assigned to this bin (1):
- PRCOL_00003215

MapMan bin: Cell wall organisation > cutin and suberin > cuticular lipid formation > alkane-forming pathway > CER1-CER3 alkane-forming complex > aldehyde-generating component CER3
Identifier: 21.9.1.7.1.2
Parent bin: Cell wall organisation > cutin and suberin > cuticular lipid formation > alkane-forming pathway > CER1-CER3 alkane-forming complex
